Organism: Homo sapiens

Components:
MTMR3 (Phosphatidylinositol-3,5-bisphosphate 3-phosphatase MTMR3, UniProt Q13615)
COA7 (Cytochrome c oxidase assembly factor 7, UniProt Q96BR5)
CHCHD5 (Coiled-coil-helix-coiled-coil-helix domain-containing protein 5, UniProt Q9BSY4)

hu.MAP: huMAP3_10389.1
Evidence: machine learning method evidence used in automatic assertion (ECO:0008004)

Complex: Predicted complex CHCHD5-COA7-MTMR3
Complex Portal accession: CPX-25072